Organism: Spirosoma telluris. Proteins placed by automatic annotation (unreviewed entries).

Sub-pathway: riboflavin from 2-hydroxy-3-oxobutyl phosphate and 5-amino-6-(D-ribitylamino)uracil
Step 1 of 2: 6,7-dimethyl-8-ribityllumazine synthase (EC 2.5.1.78). Genes: ribH (HMF3257_22400, A0A327NM25)
  (2S)-2-hydroxy-3-oxobutyl phosphate + 5-amino-6-(D-ribitylamino)uracil = 6,7-dimethyl-8-(1-D-ribityl)lumazine + phosphate + 2 H2O + H(+) [RHEA:26152]

Not placed at a step:
Other members. Genes: HMF3257_04715 (A0A327NIL3)

Pathway: riboflavin biosynthesis (cofactor biosynthesis) in Spirosoma telluris.
